Phospholipid metabolism in Sphingomonas aracearum

Class: Lipid metabolism. Proteins placed by automatic annotation (unreviewed entries).

Member: acyl phosphate:glycerol-3-phosphate acyltransferase (EC 2.3.1.275). Genes: plsY (DVW87_13135, A0A369VQ67)
  an acyl phosphate + sn-glycerol 3-phosphate = a 1-acyl-sn-glycero-3-phosphate + phosphate [RHEA:34075]
Member: phosphate acyltransferase (EC 2.3.1.274). Genes: plsX (DVW87_12640, A0A369VVA0)
  a fatty acyl-[ACP] + phosphate = an acyl phosphate + holo-[ACP] [RHEA:42292]
